Urate degradation in Uria aalge

Class: Purine metabolism. Proteins placed by automatic annotation (unreviewed entries).

Sub-pathway: (S)-allantoin from urate
Step 1 of 3: factor independent urate hydroxylase (EC 1.7.3.3). Genes: Uox (URIAAL_R08862, A0A7L3UAD6)
  urate + O2 + H2O = 5-hydroxyisourate + H2O2 [RHEA:21368]
